Purine nucleoside salvage in Natrinema ejinorense

Class: Purine metabolism. Proteins placed by automatic annotation (unreviewed entries).

Member: purine-nucleoside phosphorylase (EC 2.4.2.1). Genes: mtnP (CP557_04900, A0A2A5QSV5)
  a purine D-ribonucleoside + phosphate = a purine nucleobase + alpha-D-ribose 1-phosphate [RHEA:19805]
